Organism: Fusarium mangiferae. Proteins placed by automatic annotation (unreviewed entries).

Sub-pathway: L-serine from 3-phospho-D-glycerate
Step 1 of 3: phosphoglycerate dehydrogenase (EC 1.1.1.95). Genes: FMAN_03031 (A0A1L7T4G4)
  (2R)-3-phosphoglycerate + NAD(+) = 3-phosphooxypyruvate + NADH + H(+) [RHEA:12641]
Step 1 of 3: phosphoglycerate dehydrogenase (EC 1.1.1.95); 2-oxoglutarate reductase (EC 1.1.1.399). Genes: FMAN_04024 (A0A1L7T3J2)
  (2R)-3-phosphoglycerate + NAD(+) = 3-phosphooxypyruvate + NADH + H(+) [RHEA:12641]
  (R)-2-hydroxyglutarate + NAD(+) = 2-oxoglutarate + NADH + H(+) [RHEA:49612]
Step 2 of 3: phosphoserine transaminase (EC 2.6.1.52). Genes: FMAN_05880 (A0A1L7SWP3)
  O-phospho-L-serine + 2-oxoglutarate = 3-phosphooxypyruvate + L-glutamate [RHEA:14329]
  4-(phosphooxy)-L-threonine + 2-oxoglutarate = (R)-3-hydroxy-2-oxo-4-phosphooxybutanoate + L-glutamate [RHEA:16573]

Not placed at a step:
Other members. Genes: FMAN_08988 (A0A1L7T568)

Pathway: L-serine biosynthesis (amino-acid biosynthesis) in Fusarium mangiferae.
